Organism: Brassica oleracea
Source: MapMan bin assignment (PLAZA 5.0)

Genes assigned to this bin (3):
- BolC2t08407H
- BolC2t08403H
- BolC2t08408H

MapMan bin: Protein biosynthesis > ribosome biogenesis > large ribosomal subunit (LSU) > LSU processome > pre-60S ribosomal subunit nuclear export > ATP-dependent export factor (MDN1)
Identifier: 17.1.2.2.2.4
Parent bin: Protein biosynthesis > ribosome biogenesis > large ribosomal subunit (LSU) > LSU processome > pre-60S ribosomal subunit nuclear export
